Bacterial invasion of epithelial cells - Trachypithecus francoisi (Francois's langur)
KEGG pathway tfn05100
Organism: Trachypithecus francoisi (Francois's langur) (Eukaryotes > Animals > Mammals > Primates)
Projected from a reference pathway through KEGG orthologs, so not all of it need apply to this organism.
Class: Human Diseases > Infectious disease: bacterial

Interactions and regulation (reference wiring, genes placed by orthology)
- Key: -> activation, -| inhibition, => induced expression, =| repressed expression, --- binding, -+- dissociation, ..> indirect effect, -/- lost interaction, ... state change.
- CDH1 -> CTNNB1
- CTNNB1 is linked to CTNNA2/CTNNA1/CTNNA3 and ARHGAP10 (relation type not given)
- ARHGAP10 -> ACTG1 group (ACTG1, ACTB, 117081956 [ACTB_G1], 117083152 [ACTB_G1], 117094375 [ACTB_G1])
- CBL ubiquitinates MET
- MET phosphorylates GAB1
- GAB1 -> PIK3R1 group (PIK3R1, PIK3R2, PIK3R3, PIK3CA, PIK3CB, PIK3CD); CRK/CRKL
- PIK3R1 group -> CDC42/117063724 [CDC42]
- CDC42/117063724 [CDC42] -> WASL/117097382 [WASL]
- WASL/117097382 [WASL] -> ACTR2 group (ACTR2, ACTR3B, ACTR3, ARPC5L, ARPC5, ARPC4, ARPC3, ARPC1B, ARPC1A, ARPC2, 117062121 [ARPC3], 117075735 [ARPC3])
- ACTR2 group -> ACTG1 group
- CRK/CRKL -> DOCK1
- DOCK1 -> RAC1/117085754 [RAC1]
- RAC1/117085754 [RAC1] -> WASF1/WASF2
- WASF1/WASF2 -> ACTR2 group
- SRC -> CTTN/HCLS1; PTK2
- CTTN/HCLS1 -> DNM1/DNM3/DNM2
- PTK2 -> BCAR1
- BCAR1 phosphorylates PXN
- PXN -> ACTG1 group
- FN1 -> ITGA5/ITGB1
- ITGA5/ITGB1 -> ILK
- ILK phosphorylates PXN
- ARHGEF26 -> RHOG/117070200 [RHOG]/117077739 [RHOG]
- RHOG/117070200 [RHOG]/117077739 [RHOG] -> ELMO1/ELMO2/ELMO3
- ELMO1/ELMO2/ELMO3 -> DOCK1
- RHOA -> ACTG1 group
- VCL -> ACTG1 group

Genes
- PIK3CA (117083761): phosphatidylinositol 4,5-bisphosphate 3-kinase catalytic subunit alpha isoform isoform X1 [K00922; EC 2.7.1.153]
- PIK3CB (117084122): phosphatidylinositol 4,5-bisphosphate 3-kinase catalytic subunit beta isoform [K00922; EC 2.7.1.153]
- PIK3CD (117093348): phosphatidylinositol 4,5-bisphosphate 3-kinase catalytic subunit delta isoform isoform X1 [K00922; EC 2.7.1.153]
- DNM1 (117072299): dynamin-1 isoform X1 [K01528; EC 3.6.5.5]
- DNM3 (117076576): dynamin-3 isoform X1 [K01528; EC 3.6.5.5]
- CTNNB1 (117083938): catenin beta-1 isoform X1 [K02105]
- PIK3R1 (117065206): phosphatidylinositol 3-kinase regulatory subunit alpha isoform X1 [K02649]
- PIK3R2 (117075022): phosphatidylinositol 3-kinase regulatory subunit beta [K02649]
- PIK3R3 (117092662): phosphatidylinositol 3-kinase regulatory subunit gamma isoform X1 [K02649]
- RAC1 (117073672): ras-related C3 botulinum toxin substrate 1 isoform X1 [K04392]
- 117085754: ras-related C3 botulinum toxin substrate 1-like [K04392]
- 117063724: cell division control protein 42 homolog [K04393]
- CDC42 (117093160): cell division control protein 42 homolog isoform X1 [K04393]
- CRK (117067958): adapter molecule crk isoform X1 [K04438]
- CRKL (117096632): crk-like protein [K04438]
- RHOA (117081433): transforming protein RhoA [K04513]
- CLTA (117098987): clathrin light chain A isoform X1 [K04644]
- CLTB (117065361): clathrin light chain B isoform X1 [K04645]
- CLTC (117067323): clathrin heavy chain 1 isoform X1 [K04646]
- CLTCL1 (117096050): clathrin heavy chain 2 isoform X1 [K04646]
- CBL (117081759): E3 ubiquitin-protein ligase CBL isoform X1 [K04707; EC 2.3.2.27]
- MET (117073436): hepatocyte growth factor receptor [K05099; EC 2.7.10.1]
- CDH1 (117087958): cadherin-1 isoform X1 [K05689]
- CTNNA2 (117062099): catenin alpha-2 isoform X1 [K05691]
- CTNNA1 (117065792): catenin alpha-1 [K05691]
- CTNNA3 (117082678): catenin alpha-3 [K05691]
- ACTG1 (117066827): actin, cytoplasmic 2 [K05692]
- ACTB (117072721): actin, cytoplasmic 1 [K05692]
- 117081956: actin, cytoplasmic 1-like [K05692]
- 117083152: actin [K05692]
- 117094375: LOW QUALITY PROTEIN: actin-like [K05692]
- VCL (117082715): vinculin isoform X1 [K05700]
- SRC (117068749): proto-oncogene tyrosine-protein kinase Src [K05704; EC 2.7.10.2]
- FN1 (117094564): fibronectin isoform X1 [K05717]
- ITGB1 (117082160): integrin beta-1 isoform X1 [K05719]
- PTK2 (117079459): focal adhesion kinase 1 isoform X1 [K05725; EC 2.7.10.2]
- BCAR1 (117088057): LOW QUALITY PROTEIN: breast cancer anti-estrogen resistance protein 1 [K05726]
- WASF2 (117093033): wiskott-Aldrich syndrome protein family member 2 [K05748]
- WASF1 (117097201): wiskott-Aldrich syndrome protein family member 1 isoform X1 [K05753]
- ARPC5L (117071106): actin-related protein 2/3 complex subunit 5-like protein [K05754]
- ARPC5 (117075972): actin-related protein 2/3 complex subunit 5 [K05754]
- ARPC4 (117083219): actin-related protein 2/3 complex subunit 4 isoform X1 [K05755]
- 117062121: actin related protein 2/3 complex, subunit 3 [K05756]
- 117075735: actin related protein 2/3 complex, subunit 3 [K05756]
- ARPC3 (117089416): actin-related protein 2/3 complex subunit 3 [K05756]
- ARPC1B (117072016): actin-related protein 2/3 complex subunit 1B [K05757]
- ARPC1A (117072017): actin-related protein 2/3 complex subunit 1A [K05757]
- ARPC2 (117094538): actin-related protein 2/3 complex subunit 2 [K05758]
- PXN (117089305): paxillin isoform X1 [K05760]
- CTTN (117080857): src substrate cortactin isoform X1 [K06106]
- HCLS1 (117083436): hematopoietic lineage cell-specific protein [K06106]
- ILK (117081027): integrin-linked protein kinase isoform X1 [K06272; EC 2.7.11.1]
- CAV1 (117073439): caveolin-1 isoform X1 [K06278]
- SHC1 (117075160): SHC-transforming protein 1 isoform X1 [K06279]
- ITGA5 (117089991): integrin alpha-5 [K06484]
- 117070200: rho-related GTP-binding protein RhoG-like [K07863]
- 117077739: LOW QUALITY PROTEIN: rho-related GTP-binding protein RhoG-like [K07863]
- RHOG (117080551): rho-related GTP-binding protein RhoG [K07863]
- GAB1 (117085965): GRB2-associated-binding protein 1 [K09593]
- ELMO1 (117073097): engulfment and cell motility protein 1 [K12366]
- CAV2 (117073440): caveolin-2 isoform X1 [K12958]
- CAV3 (117083193): caveolin-3 [K12959]
- DOCK1 (117064910): dedicator of cytokinesis protein 1 isoform X1 [K13708]
- MAD2L2 (117093319): mitotic spindle assembly checkpoint protein MAD2B [K13728]
- ARHGAP10 (117086002): Rho GTPase-activating protein 10 [K13736]
- SEPTIN1 (117087640): septin 1 [K13737]
- CD2AP (117087324): CD2-associated protein isoform X1 [K13738]
- ARHGEF26 (117079713): Rho guanine nucleotide exchange factor 26 [K13744]
- SEPTIN9 (117066747): septin-9 isoform X1 [K16938]
- SEPTIN3 (117096394): neuronal-specific septin-3 isoform X1 [K16938]
- SEPTIN12 (117097699): septin-12 isoform X1 [K16938]
- SEPTIN8 (117065882): septin-8 isoform X1 [K16939]
- SEPTIN6 (117078549): septin-6 isoform X1 [K16939]
- SEPTIN11 (117085439): LOW QUALITY PROTEIN: septin-11 [K16939]
- SEPTIN2 (117094273): septin-2 isoform X1 [K16942]
- ACTR2 (117099748): actin-related protein 2 isoform X1 [K17260]
- SHC2 (117074894): SHC-transforming protein 2 isoform X1 [K17447]
- SHC3 (117098366): SHC-transforming protein 3 [K17448]
- SHC4 (117070688): SHC-transforming protein 4 [K17449]
- ACTR3B (117072265): actin-related protein 3B isoform X1 [K18584]
- ACTR3 (117095103): actin-related protein 3 [K18584]
- ELMO2 (117068864): engulfment and cell motility protein 2 [K18985]
- ELMO3 (117087933): engulfment and cell motility protein 3 [K19241]
- DNM2 (117075431): dynamin-2 isoform X1 [K23484; EC 3.6.5.5]
- WASL (117073743): neural Wiskott-Aldrich syndrome protein [K23612]
- 117097382: neural Wiskott-Aldrich syndrome protein [K23612]
